N(7)-methylguanine-tRNA biosynthesis in Chlorogloeopsis fritschii PCC 6912

Class: tRNA modification. Proteins placed by automatic annotation (unreviewed entries).

Member: tRNA (guanine(46)-N(7))-methyltransferase (EC 2.1.1.33). Genes: trmB (PCC6912_58230, A0A433MY27)
  guanosine(46) in tRNA + S-adenosyl-L-methionine = N(7)-methylguanosine(46) in tRNA + S-adenosyl-L-homocysteine [RHEA:42708]
